Alcaligenes sp. CHO6 (Dengtongchu/Genome-metabolic-model): Lysine metabolism
Organism: Alcaligenes sp. CHO6
15 reactions and 10 genes.
The model file names no subsystems; reactions are grouped by the subsystem or pathway that their identifiers have in BiGG, VMH, KEGG or MetaCyc, so a group may be only a fragment of its pathway.

1. D Amino acid dehydrogenase
   FAD + H2O + D-Lysine => 6-Amino-2-oxohexanoate + FADH2 + Ammonium  (cytosol)
   Genes: WP_059317662.1 or WP_336580121.1

2. PPD2CSPp spontaneous cyclization reaction
   6-Amino-2-oxohexanoate => Delta1-Piperideine-2-carboxylate + H2O  (cytosol)
   Genes: none (spontaneous)
   Rhea 31067, 31068; KEGG R04175; MetaNetX MNXR95853

3. L PipecolateNADP 2 oxidoreductase, EC 1.5.1.1, 1.5.1.21, 1.5.1.25
   Delta1-Piperideine-2-carboxylate + H+ + NADPH => L-pipecolic acid; piperidine-2-carboxylic acid + NADP+  (cytosol)
   Rhea 12524, 12525; KEGG R02203; MetaNetX MNXR94711

4. L Pipecolateoxygen 1 6 oxidoreductase, EC 1.5.3.7
   L-pipecolic acid; piperidine-2-carboxylic acid + O2 => Hydrogen peroxide + H+ + 2,3,4,5-Tetrahydropyridine-2-carboxylate  (cytosol)
   Genes: WP_336580141.1
   Rhea 11992, 11993; KEGG R02204; MetaNetX MNXR107370

5. AAPSAS, EC 1.2.1.31, 1.4.1.18
   H2O + H+ + 2,3,4,5-Tetrahydropyridine-2-carboxylate <=> L 2 Aminoadipate 6 semialdehyde  (cytosol)
   Genes: none (spontaneous)
   Rhea 25121, 25122; KEGG R02317; MetaNetX MNXR107438

6. L-aminoadipate-semialdehyde dehydrogenase (NADH), EC 1.2.1.31
   L 2 Aminoadipate 6 semialdehyde + H2O + NAD+ => L 2 Aminoadipate + 2 H+ + NADH  (cytosol)
   Genes: WP_131070852.1
   Rhea 12308, 12309; KEGG R03102; MetaNetX MNXR95158

7. 2 aminoadipate transaminase, EC 2.6.1.39
   2 Oxoadipate + L-Glutamate <=> L 2 Aminoadipate + 2-Oxoglutarate  (cytosol)
   Genes: WP_003805491.1
   Rhea 12601, 12602; KEGG R01939; MetaNetX MNXR95160

8. 5-aminopentanoate:2-oxoglutarate aminotransferase, EC 2.6.1.48
   5-Aminopentanoate + 2-Oxoglutarate <=> L-Glutamate + 5-Oxopentanoate  (cytosol)
   Rhea 10212, 10213; KEGG R02274; MetaNetX MNXR95904

9. Glutarate-semialdehyde:NAD+ oxidoreductase, EC 1.2.1.20
   H2O + NAD+ + 5-Oxopentanoate <=> Glutarate + 2 H+ + NADH  (cytosol)
   Genes: WP_003803274.1
   Rhea 12064, 12065; KEGG R02401; MetaNetX MNXR102248

10. Glutaryl-CoA synthetase, EC 6.2.1.6
   ATP + CoA + Glutarate => ADP + Glutaryl-CoA mitochondria + Phosphate  (cytosol)
   Rhea 14169, 14170; KEGG R02402; MetaNetX MNXR100212

11. Glutaryl CoAdihydrolipoamide S succinyltransferase, EC 2.3.1.61
   S-Glutaryldihydrolipoamide + CoA <=> Dihydrolipoamide + Glutaryl-CoA mitochondria  (cytosol)
   Genes: WP_003802515.1 or WP_003802517.1
   MetaNetX MNXR100213

12. Glutaryl-CoA dehydrogenase (citosol), EC 1.3.8.6, 1.3.99.7
   FAD + Glutaryl-CoA mitochondria + H+ => Crotonoyl-CoA + CO2 + FADH2  (cytosol)
   Genes: WP_003803610.1
   Rhea 13389, 13390; KEGG R02487; MetaNetX MNXR100293

13. D Lysine2 oxoglutarate aminotransferase
   2-Oxoglutarate + D-Lysine <=> 6-Amino-2-oxohexanoate + D-Glutamate  (cytosol)
   Genes: WP_003805245.1
   Rhea 30875, 30876; MetaNetX MNXR97506

14. D Lysinepyruvate aminotransferase
   D-Lysine + Pyruvate <=> 6-Amino-2-oxohexanoate + D-Alanine  (cytosol)
   Genes: WP_003805245.1
   MetaNetX MNXR97507

15. 2 Oxoadipatelipoamde 2 oxidoreductase decarboxylating and acceptor succinylating, EC 1.2.4.2
   2 Oxoadipate + H+ + Lipoamide => S-Glutaryldihydrolipoamide + CO2  (cytosol)
   Genes: WP_003802515.1
   MetaNetX MNXR102246

Genes: WP_131070852.1, WP_003805491.1, WP_059317662.1, WP_336580121.1, WP_003805245.1, WP_003802515.1, WP_003802517.1, WP_003803610.1, WP_336580141.1, WP_003803274.1